Biotin biosynthesis in [Brevibacterium] flavum

Class: Cofactor biosynthesis. Proteins placed by automatic annotation (unreviewed entries).

Sub-pathway: 7,8-diaminononanoate from 8-amino-7-oxononanoate (SAM route)
Step 1 of 1: adenosylmethionine--8-amino-7-oxononanoate transaminase (EC 2.6.1.62). Genes: bioA (YH66_13100, A0A0F6WRJ4)
  (8S)-8-amino-7-oxononanoate + S-adenosyl-L-methionine = S-adenosyl-4-methylsulfanyl-2-oxobutanoate + (7R,8S)-7,8-diammoniononanoate [RHEA:16861]

Sub-pathway: biotin from 7,8-diaminononanoate
Step 1 of 2: dethiobiotin synthase (EC 6.3.3.3). Genes: bioD (YH66_13105, A0A0F6Z6R3)
  (7R,8S)-7,8-diammoniononanoate + CO2 + ATP = (4R,5S)-dethiobiotin + ADP + phosphate + 3 H(+) [RHEA:15805]
Step 2 of 2: biotin synthase (EC 2.8.1.6). Genes: bioB (YH66_00495, A0A0F6SQG0)
  (4R,5S)-dethiobiotin + (sulfur carrier)-SH + 2 reduced [2Fe-2S]-[ferredoxin] + 2 S-adenosyl-L-methionine = (sulfur carrier)-H + biotin + 2 5'-deoxyadenosine + 2 L-methionine + 2 oxidized [2Fe-2S]-[ferredoxin] [RHEA:22060]
